Autoimmune thyroid disease - Symphalangus syndactylus (siamang)
KEGG pathway ssyn05320
Organism: Symphalangus syndactylus (siamang) (Eukaryotes > Animals > Mammals > Primates)
Derived from the reference map by orthology, which does not show that the pathway is active here.
Class: Human Diseases > Immune disease

Interactions and regulation (reference wiring, genes placed by orthology)
* CD80/CD86 activates CD28.
* 129472866 [MHC2] group (129472866 [MHC2], 129472868 [MHC2], 129472884 [MHC2], 129472885 [MHC2], 129472887 [MHC2], 129472888 [MHC2], 129473012 [MHC2], 129473013 [MHC2], 129473271 [MHC2], 129473394 [MHC2], 129473399 [MHC2], 129473414 [MHC2], 129473425 [MHC2], 134735693 [MHC2]) activates 129490631 [TRAV]/129485459 [TRBV]/129485462 [TRBV].
* 129473036 [MHC1] group (129473036 [MHC1], 129473817 [MHC1], 129473821 [MHC1], 129473822 [MHC1], 129473824 [MHC1], 129473827 [MHC1]) activates 129490631 [TRAV]/129485459 [TRBV]/129485462 [TRBV].
* CD40LG activates CD40.
* CD86 activates CD28.

Genes
* TPO (129468214): thyroid peroxidase [K00431; EC 1.11.1.8]
* 129489283: granzyme B [K01353; EC 3.4.21.79]
* CD40 (129474730): tumor necrosis factor receptor superfamily member 5 [K03160]
* CD40LG (129476314): tumor necrosis factor ligand superfamily member 5 [K03161]
* TSHR (129487594): thyrotropin receptor [K04249]
* FASLG (134734793): tumor necrosis factor ligand superfamily member 6 [K04389]
* TSHB (134734659): thyrotropin subunit beta [K05251]
* CD80 (129471544): CD80 antigen [K05412]
* CD86 (129471723): CD86 antigen [K05413]
* 129490328: interferon alpha [K05414]
* 129490329: interferon alpha [K05414]
* IFNA6 (129490330): interferon alpha [K05414]
* 129490331: interferon alpha [K05414]
* 129490333: interferon alpha [K05414]
* 129490334: interferon alpha [K05414]
* 129490335: interferon alpha [K05414]
* 129490336: interferon alpha [K05414]
* 129490337: interferon alpha [K05414]
* 129490338: interferon alpha [K05414]
* 129490339: interferon alpha [K05414]
* IL5 (129493358): interleukin 5 [K05428]
* IL2 (129480656): interleukin 2 [K05429]
* IL4 (129493362): interleukin 4 [K05430]
* IL10 (129458182): interleukin 10 [K05443]
* CD28 (129488316): CD28 antigen [K06470]
* CTLA4 (129487236): cytotoxic T-lymphocyte-associated protein 4 [K06538]
* 129473036: MHC class I antigen [K06751]
* 129473817: MHC class I antigen [K06751]
* 129473821: MHC class I antigen [K06751]
* 129473822: MHC class I antigen [K06751]
* 129473824: MHC class I antigen [K06751]
* 129473827: MHC class I antigen [K06751]
* 129472866: MHC class II antigen [K06752]
* 129472868: MHC class II antigen [K06752]
* 129472884: MHC class II antigen [K06752]
* 129472885: MHC class II antigen [K06752]
* 129472887: MHC class II antigen [K06752]
* 129472888: MHC class II antigen [K06752]
* 129473012: MHC class II antigen [K06752]
* 129473013: MHC class II antigen [K06752]
* 129473271: MHC class II antigen [K06752]
* 129473394: MHC class II antigen [K06752]
* 129473399: MHC class II antigen [K06752]
* 129473414: MHC class II antigen [K06752]
* 129473425: MHC class II antigen [K06752]
* 134735693: MHC class II antigen [K06752]
* PRF1 (129480614): perforin 1 [K07818]
* CGA (129470421): glycoprotein hormones alpha chain [K08522]
* 129490631: T cell receptor alpha chain V region [K10784]
* 129485459: T-cell receptor beta chain V region [K10785]
* 129485462: T-cell receptor beta chain V region [K10785]
* TG (129486836): thyroglobulin [K10809]
